Vesicle trafficking > ER export trafficking > vesicle tethering > TRAPP-I tethering complex > component TRAPPC6/TRS33
Lolium perenne, MapMan bin assignment (PLAZA 5.0)

Identifier: 22.1.3.1.6
Parent bin: Vesicle trafficking > ER export trafficking > vesicle tethering > TRAPP-I tethering complex

Genes assigned to this bin (1):
- V3.Lp_chr5_0G10204
